Organism: Lonicera japonica
Source: MapMan bin assignment (PLAZA 5.0)

Subgroup 1 (1):
Lj1A1147G28

Subgroup 2 (1):
Lj1P989T20

Subgroup 3 (1):
Lj1A1186G50

MapMan bin: Amino acid metabolism > degradation > arginine > urease accessory protein activities
Identifier: 4.2.1.3
Parent bin: Amino acid metabolism > degradation > arginine
Child terms with annotated genes: Amino acid metabolism > degradation > arginine > urease accessory protein activities > urease accessory protein (ureD) (1); Amino acid metabolism > degradation > arginine > urease accessory protein activities > urease accessory protein (ureF) (1); Amino acid metabolism > degradation > arginine > urease accessory protein activities > urease accessory protein (ureG) (1)
